Isoleucine, leucine, valine biosynthesis in Natronomonas pharaonis DSM 2160

Genome GCF_000026045.1 (Euryarchaeota); 10 of 11 orthologous groups present.

- IlvA, Threonine deaminase (COG1171; EC 4.3.1.19): NP_RS02700 (WP_011322265.1, 402 aa)
  L-threonine = 2-oxobutanoate + NH4(+)
- IlvB, Acetolactate synthase large subunit (COG0028; EC 2.2.1.6): NP_RS04740 (WP_011322675.1, 564 aa), NP_RS05440 (WP_011322820.1, 581 aa)
  2 pyruvate + H(+) = (2S)-2-acetolactate + CO2
- IlvH, Acetolactate synthase small subunit (COG0440; EC 2.2.1.6): NP_RS05435 (WP_011322819.1, 210 aa)
  2 pyruvate + H(+) = (2S)-2-acetolactate + CO2
- IlvC, Ketol-acid reductoisomerase (COG0059; EC 1.1.1.86): NP_RS05430 (WP_011322818.1, 331 aa)
  (1) (2R)-2,3-dihydroxy-3-methylbutanoate + NADP(+) = (2S)-2-acetolactate + NADPH + H(+). (2) (2R,3R)-2,3-dihydroxy-3-methylpentanoate + NADP(+) = (S)-2-ethyl-2-hydroxy-3-oxobutanoate + NADPH + H(+)
- IlvD, Dihydroxyacid dehydratase (COG0129; EC 4.2.1.9): NP_RS12150 (WP_011324166.1, 593 aa)
  (2R)-2,3-dihydroxy-3-methylbutanoate = 3-methyl-2-oxobutanoate + H2O
- LeuA, Isopropylmalate synthase (COG0119; EC 2.3.3.13): NP_RS01595 (WP_011322039.1, 511 aa), NP_RS05445 (WP_083761666.1, 399 aa), NP_RS07405 (WP_011323212.1, 296 aa)
  3-methyl-2-oxobutanoate + acetyl-CoA + H2O = (2S)-2-isopropylmalate + CoA + H(+)
- LeuC, 3-isopropylmalate dehydratase large subunit (COG0065; EC 4.2.1.33): NP_RS05420 (WP_011322816.1, 474 aa)
  (2R,3S)-3-isopropylmalate = (2S)-2-isopropylmalate
- LeuD, 3-isopropylmalate dehydratase small subunit (COG0066; EC 4.2.1.33): NP_RS05415 (WP_011322815.1, 214 aa)
  (2R,3S)-3-isopropylmalate = (2S)-2-isopropylmalate
- IlvE, Branched-chain amino acid aminotransferase (COG0115; EC 2.6.1.42): NP_RS02005 (WP_011322126.1, 284 aa), NP_RS12400 (WP_011324219.1, 312 aa)
  L-leucine + 2-oxoglutarate = 4-methyl-2-oxopentanoate + L-glutamate
- AspB, Alanine aminotransferase (COG0436; EC 2.6.1.2): NP_RS02070 (WP_011322139.1, 368 aa), NP_RS04150 (WP_011322557.1, 373 aa), NP_RS09950 (WP_011323719.1, 380 aa), NP_RS10885 (WP_198408127.1, 380 aa)
  L-alanine + 2-oxoglutarate = pyruvate + L-glutamate
Not found in this genome: TyrB (COG1448)
